Pathway: D-Amino acid metabolism - Natranaerofaba carboxydovora
KEGG pathway ncd00470
Organism: Natranaerofaba carboxydovora (Prokaryotes > Bacteria > Clostridia > Natranaerofaba)
Projected from a reference pathway through KEGG orthologs, so not all of it need apply to this organism.
Class: Metabolism > Metabolism of other amino acids

## Reactions
  D-Ornithine <=> 5-Amino-2-oxopentanoic acid. D-Ornithine + 2-Oxo acid <=> 5-Amino-2-oxopentanoic acid + D-Amino acid (R02459, EC 2.6.1.21). Catalysed by D-alanine transaminase: dat_2 (ACONDI_01237), dat_3 (ACONDI_01430).
  D-Ornithine <=> (2R,4S)-2,4-Diaminopentanoate (R02461, EC 5.4.3.5). Catalysed by D-ornithine 4,5-aminomutase subunit beta: oraE (ACONDI_00604); D-ornithine 4,5-aminomutase subunit alpha: oraS (ACONDI_00603).
  (2R,4S)-2,4-Diaminopentanoate <=> 2-Amino-4-oxopentanoic acid. (2R,4S)-2,4-Diaminopentanoate + H2O + NAD+ <=> 2-Amino-4-oxopentanoic acid + Ammonia + NADH + H+ (R04200, EC 1.4.1.12, 1.4.1.26). Catalysed by 2,4-diaminopentanoate dehydrogenase: ord (ACONDI_00602).
  (2R,4S)-2,4-Diaminopentanoate <=> 2-Amino-4-oxopentanoic acid. (2R,4S)-2,4-Diaminopentanoate + NADP+ + H2O <=> 2-Amino-4-oxopentanoic acid + NADPH + Ammonia + H+ (R04201, EC 1.4.1.12). Catalysed by 2,4-diaminopentanoate dehydrogenase: ord.
  D-Arginine <=> 5-Guanidino-2-oxopentanoate. D-Arginine + 2-Oxo acid <=> 5-Guanidino-2-oxopentanoate + D-Amino acid (R02924, EC 2.6.1.21). Catalysed by D-alanine transaminase: dat_2, dat_3.
  L-Alanine <=> D-Alanine (R00401, EC 5.1.1.1). Catalysed by alanine racemase: alr1_1 (ACONDI_00334), alr1_2 (ACONDI_02486).
  D-Alanine <=> Pyruvate. D-Alanine + 2-Oxoglutarate <=> Pyruvate + D-Glutamate (R01148, EC 2.6.1.21). Catalysed by D-alanine transaminase: dat_2, dat_3.
  D-Alanine => D-Alanyl-D-alanine. ATP + 2 D-Alanine <=> ADP + Orthophosphate + D-Alanyl-D-alanine (R01150, EC 6.3.2.4). Catalysed by D-alanine-D-alanine ligase: ddlA (ACONDI_02827).
  D-Alanine <=> Pyruvate. D-Amino acid + Pyruvate <=> 2-Oxo acid + D-Alanine (R01344, EC 2.6.1.21). Catalysed by D-alanine transaminase: dat_2, dat_3.
  L-Aspartate <=> D-Aspartate (R00491, EC 5.1.1.13). Catalysed by aspartate racemase: racX (ACONDI_02754).
  D-Glutamine => D-Glutamate. D-Glutamine + H2O <=> D-Glutamate + Ammonia (R01579, EC 3.5.1.2). Catalysed by glutaminase: glsA (ACONDI_01652); phosphoribosylformylglycinamidine synthase subunit PurQ / glutaminase: purQ (ACONDI_02135).
  D-Glutamate => UDP-N-acetylmuramoyl-L-alanyl-D-glutamate. ATP + UDP-N-acetylmuramoyl-L-alanine + D-Glutamate <=> ADP + Orthophosphate + UDP-N-acetylmuramoyl-L-alanyl-D-glutamate (R02783, EC 6.3.2.9). Catalysed by UDP-N-acetylmuramoylalanine--D-glutamate ligase: murD (ACONDI_00809).
  L-Glutamate <=> D-Glutamate (R00260, EC 5.1.1.3). Catalysed by glutamate racemase: murI (ACONDI_00353).
  L-Ornithine <=> D-Ornithine (R00672, EC 5.1.1.12). Catalysed by ornithine racemase: orr (ACONDI_00635).
  D-Phenylalanine <=> Phenylpyruvate. D-Phenylalanine + 2-Oxoglutarate <=> Phenylpyruvate + D-Glutamate (R01582, EC 2.6.1.21). Catalysed by D-alanine transaminase: dat_2, dat_3.
  D-Proline => 5-Aminopentanoate. 5-Aminopentanoate <=> D-Proline (R02825, EC 1.21.4.1, 1.4.1.12). Catalysed by D-proline reductase (dithiol) PrdA: prdA (ACONDI_01659); 2,4-diaminopentanoate dehydrogenase: ord.
  LL-2,6-Diaminoheptanedioate <=> meso-2,6-Diaminoheptanedioate (R02735, EC 5.1.1.7). Catalysed by diaminopimelate epimerase: dapF (ACONDI_00771).
  meso-2,6-Diaminoheptanedioate => L-Lysine. meso-2,6-Diaminoheptanedioate <=> L-Lysine + CO2 (R00451, EC 4.1.1.20). Catalysed by diaminopimelate decarboxylase: lysA (ACONDI_00770).
  D-Lysine => 6-Amino-2-oxohexanoate. D-Lysine + 2-Oxo acid <=> 6-Amino-2-oxohexanoate + D-Amino acid (R02851, EC 2.6.1.21). Catalysed by D-alanine transaminase: dat_2, dat_3.
  (2R,5S)-2,5-Diaminohexanoate => 2-Amino-5-oxohexanoate. (2R,5S)-2,5-Diaminohexanoate + H2O + NAD+ <=> 2-Amino-5-oxohexanoate + Ammonia + NADH + H+ (R04687, EC 1.4.1.12). Catalysed by 2,4-diaminopentanoate dehydrogenase: ord.
  (2R,5S)-2,5-Diaminohexanoate => 2-Amino-5-oxohexanoate. (2R,5S)-2,5-Diaminohexanoate + H2O + NADP+ <=> 2-Amino-5-oxohexanoate + Ammonia + NADPH + H+ (R04688, EC 1.4.1.12). Catalysed by 2,4-diaminopentanoate dehydrogenase: ord.
